Pathway: Riboflavin metabolism - Vagococcus intermedius
KEGG pathway vie00740
Organism: Vagococcus intermedius (Prokaryotes > Bacteria > Bacilli > Vagococcus)
The steps and any description are KEGG's general ones. This genome's genes are matched to them by orthology.
Class: Metabolism > Metabolism of cofactors and vitamins

Reactions:
* Riboflavin => FMN. ATP + Riboflavin <=> ADP + FMN (R00549, EC 2.7.1.26). Catalysed by riboflavin kinase / FMN adenylyltransferase: ribF (OL234_07115).
* FMN => FAD. ATP + FMN <=> Diphosphate + FAD (R00161, EC 2.7.7.2). Catalysed by riboflavin kinase / FMN adenylyltransferase: ribF.
* FMN => Reduced FMN. Reduced FMN + NADP+ <=> FMN + NADPH + H+ (R05706, EC 1.5.1.38). Catalysed by FMN reductase: OL234_03500.
* Dimethylallyl diphosphate => Dimethylallyl phosphate. Dimethylallyl diphosphate + H2O <=> Dimethylallyl phosphate + Orthophosphate (R12896, EC 3.6.1.-). Catalysed by ADP-ribose diphosphatase: OL234_09295.
* Prenol => Dimethylallyl phosphate. Prenol + ATP <=> Dimethylallyl phosphate + ADP (R12897, EC 2.7.1.-). Catalysed by hydroxyethylthiazole kinase: thiM (OL234_05985).
